L-valine biosynthesis in Mycobacterium gastri

Class: Amino-acid biosynthesis. Proteins placed by automatic annotation (unreviewed entries).

Sub-pathway: L-valine from pyruvate
Step 1 of 4: acetolactate synthase (EC 2.2.1.6). Genes: AWC07_15600 (A0A1X1V3R0), AWC07_15805 (A0A1X1V3S7), AWC07_14840 (A0A1X1V562), AWC07_12200 (A0A1X1V9W3), AWC07_10800 (A0A1X1VCA7), AWC07_07625 (A0A1X1VHK2), AWC07_02235 (A0A1X1VW87), AWC07_23295 (A0A1X1VZ49), AWC07_23300 (A0A1X1VZ83), AWC07_20730 (A0A1X1W203)
  2 pyruvate + H(+) = (2S)-2-acetolactate + CO2 [RHEA:25249]
Step 2 of 4: ketol-acid reductoisomerase (NADP(+)) (EC 1.1.1.86); ketol-acid reductoisomerase [NAD(P)(+)] (EC 1.1.1.383). Genes: ilvC (AWC07_23290, A0A1X1VZ63)
  (2R)-2,3-dihydroxy-3-methylbutanoate + NADP(+) = (2S)-2-acetolactate + NADPH + H(+) [RHEA:22068]
  (2R,3R)-2,3-dihydroxy-3-methylpentanoate + NADP(+) = (S)-2-ethyl-2-hydroxy-3-oxobutanoate + NADPH + H(+) [RHEA:13493]
Step 3 of 4: dihydroxy-acid dehydratase (EC 4.2.1.9). Genes: ilvD (AWC07_15130, A0A1X1V4W9)
  (2R)-2,3-dihydroxy-3-methylbutanoate = 3-methyl-2-oxobutanoate + H2O [RHEA:24809]
  (2R,3R)-2,3-dihydroxy-3-methylpentanoate = (S)-3-methyl-2-oxopentanoate + H2O [RHEA:27694]

Not placed at a step:
Other members. Genes: AWC07_21555 (A0A1X1W1K6)
